Organism: Triticum aestivum
Source: MapMan bin assignment (PLAZA 5.0)

Genes assigned to this bin (51):
LOC123039105, LOC123043136, LOC123046269, LOC123046535, LOC123047118, LOC123054136, LOC123054393, LOC123054931, LOC123061715, LOC123061817, LOC123066362, LOC123068302, LOC123068871, LOC123070311, LOC123070510, LOC123077394, LOC123078764, LOC123078922, LOC123085602, LOC123088302, LOC123092428, LOC123097752, LOC123104476, LOC123104578, LOC123112852,
LOC123113872, LOC123116617, LOC123122350, LOC123125218, LOC123132266, LOC123136313, LOC123143824, LOC123143827, LOC123145949, LOC123148355, LOC123148413, LOC123148756, LOC123152480, LOC123159673, LOC123160576, LOC123164419, LOC123164977, LOC123165859, LOC123180624, LOC123182924, LOC123183110, LOC123186977, LOC123190028, LOC123190283, LOC123190785,
TraesCS3A03G0225600

MapMan bin: Protein homeostasis > ubiquitin-proteasome system > ubiquitin-fold protein conjugation > ubiquitin conjugation (ubiquitylation) > ubiquitin-ligase E3 activities > RING-domain E3 ligase activities > RING-H2-class ligase activities > CTL-subclass ligase
Identifier: 19.2.2.1.4.3.3.3
Parent bin: Protein homeostasis > ubiquitin-proteasome system > ubiquitin-fold protein conjugation > ubiquitin conjugation (ubiquitylation) > ubiquitin-ligase E3 activities > RING-domain E3 ligase activities > RING-H2-class ligase activities
